Organism: Theobroma cacao. Proteins placed by automatic annotation (unreviewed entries).

Member: 2-(3-amino-3-carboxypropyl)histidine synthase (EC 2.5.1.108). Genes: TCM_006443 (A0A061DX88), A0A097PM79
  L-histidyl-[translation elongation factor 2] + S-adenosyl-L-methionine = 2-[(3S)-amino-3-carboxypropyl]-L-histidyl-[translation elongation factor 2] + S-methyl-5'-thioadenosine + H(+) [RHEA:36783]
Member: diphthine methyl ester synthase (EC 2.1.1.314). Genes: TCM_040866 (A0A061GZD5)
  2-[(3S)-amino-3-carboxypropyl]-L-histidyl-[translation elongation factor 2] + 4 S-adenosyl-L-methionine = diphthine methyl ester-[translation elongation factor 2] + 4 S-adenosyl-L-homocysteine + 3 H(+) [RHEA:42652]
Other members. Genes: TCM_012451 (A0A061FVK3)

Pathway: peptidyl-diphthamide biosynthesis (protein modification) in Theobroma cacao.
